Pathway: Lysine biosynthesis - Nitrosopumilus cobalaminigenes
KEGG pathway ncl00300
Organism: Nitrosopumilus cobalaminigenes (Prokaryotes > Archaea > Nitrososphaerota > Nitrosopumilus)
The steps and any description are KEGG's general ones. This genome's genes are matched to them by orthology.
Class: Metabolism > Amino acid metabolism

[Lysine biosynthesis, mediated by LysW, 2-aminoadipate => lysine (module M00031, complete in this genome)]
1. L-2-Aminoadipate => LysW-gamma-L-alpha-aminoadipate. L-2-Aminoadipate + alpha-Aminoadipate carrier protein LysW + ATP <=> LysW-gamma-L-alpha-aminoadipate + ADP + Orthophosphate (R09775, EC 6.3.2.43). Catalysed by [lysine-biosynthesis-protein LysW]---L-2-aminoadipate ligase: lysX (C5F47_06940), lysX (C5F47_06975).
2. LysW-gamma-L-alpha-aminoadipate => LysW-gamma-L-alpha-aminoadipyl 6-phosphate. LysW-gamma-L-alpha-aminoadipate + ATP <=> LysW-gamma-L-alpha-aminoadipyl 6-phosphate + ADP (R09776, EC 2.7.2.17). Catalysed by [amino group carrier protein]-L-2-aminoadipate/L-glutamate 6-kinase: argB (C5F47_06950).
3. LysW-gamma-L-alpha-aminoadipyl 6-phosphate => LysW-gamma-L-alpha-aminoadipate 6-semialdehyde. LysW-gamma-L-alpha-aminoadipyl 6-phosphate + NADPH + H+ <=> LysW-gamma-L-alpha-aminoadipate 6-semialdehyde + NADP+ + Orthophosphate (R09777, EC 1.2.1.103). Catalysed by [amino group carrier protein]-6-phospho-L-2-aminoadipate/5-phospho-L-glutamate reductase: C5F47_06945.
4. LysW-gamma-L-alpha-aminoadipate 6-semialdehyde => LysW-gamma-L-lysine. LysW-gamma-L-alpha-aminoadipate 6-semialdehyde + L-Glutamate <=> LysW-gamma-L-lysine + 2-Oxoglutarate (R09778, EC 2.6.1.118). Catalysed by [amino-group carrier protein]-gamma-(L-lysyl/L-ornithyl)-L-glutamate aminotransferase: C5F47_06955.
5. LysW-gamma-L-lysine => L-Lysine. LysW-gamma-L-lysine + H2O <=> L-Lysine + alpha-Aminoadipate carrier protein LysW (R09779, EC 3.5.1.130). Catalysed by [amino group carrier protein]-lysine/ornithine hydrolase: C5F47_06980.

[Further reactions]
- L-Aspartate => 4-Phospho-L-aspartate. ATP + L-Aspartate <=> ADP + 4-Phospho-L-aspartate (R00480, EC 2.7.2.4). Catalysed by aspartate kinase: C5F47_00945, C5F47_09060.
- 4-Phospho-L-aspartate => L-Aspartate 4-semialdehyde. L-Aspartate 4-semialdehyde + Orthophosphate + NADP+ <=> 4-Phospho-L-aspartate + NADPH + H+ (R02291, EC 1.2.1.11). Catalysed by aspartate-semialdehyde dehydrogenase: asd (C5F47_08315).
- L-Homoserine <=> L-Aspartate 4-semialdehyde. L-Homoserine + NAD+ <=> L-Aspartate 4-semialdehyde + NADH + H+ (R01773, EC 1.1.1.3). Catalysed by homoserine dehydrogenase: C5F47_05585.
- L-Homoserine <=> L-Aspartate 4-semialdehyde. L-Homoserine + NADP+ <=> L-Aspartate 4-semialdehyde + NADPH + H+ (R01775, EC 1.1.1.3). Catalysed by homoserine dehydrogenase: C5F47_05585.

[Other genes on the map]
- C5F47_06935: lysine biosynthesis protein LysW [K05826]
- C5F47_06970: lysine biosynthesis protein LysW [K05826]

[Modules complete in this genome]
- Lysine biosynthesis, mediated by LysW, 2-aminoadipate => lysine (M00031)
